Organism: Mucor lusitanicus CBS 277.49. Proteins placed by automatic annotation (unreviewed entries).

Sub-pathway: UDP-alpha-D-glucuronate from UDP-alpha-D-glucose
Step 1 of 1: UDP-glucose 6-dehydrogenase (EC 1.1.1.22). Genes: MUCCIDRAFT_169747 (A0A168NCC3)
  UDP-alpha-D-glucose + 2 NAD(+) + H2O = UDP-alpha-D-glucuronate + 2 NADH + 3 H(+) [RHEA:23596]

Pathway: UDP-alpha-D-glucuronate biosynthesis (nucleotide-sugar biosynthesis) in Mucor lusitanicus CBS 277.49.
